A KEGG organism pathway
Organism: Comamonas flocculans (Prokaryotes > Bacteria > Betaproteobacteria > Comamonas)
The steps and any description are KEGG's general ones. This genome's genes are matched to them by orthology.

Reactions:
- Geranylgeranyl diphosphate => Prephytoene diphosphate. 2 Geranylgeranyl diphosphate <=> Diphosphate + Prephytoene diphosphate (R02065, EC 2.5.1.32). Catalysed by 15-cis-phytoene synthase: hpnD (FOZ74_15305).
- Prephytoene diphosphate => 15-cis-Phytoene. Prephytoene diphosphate <=> Diphosphate + 15-cis-Phytoene (R04218, EC 2.5.1.32). Catalysed by 15-cis-phytoene synthase: hpnD.
- Prephytoene diphosphate => 15-cis-Phytoene. Prephytoene diphosphate <=> all-trans-Phytoene + Diphosphate (R07270, EC 2.5.1.32). Catalysed by 15-cis-phytoene synthase: hpnD.

Name of this pathway: Carotenoid biosynthesis - Comamonas flocculans
KEGG pathway cof00906
Class: Metabolism > Metabolism of terpenoids and polyketides
